Sulfur relay system - Dickeya dianthicola
KEGG pathway ddq04122
Organism: Dickeya dianthicola (Prokaryotes > Bacteria > Enterobacteria > Dickeya)
The steps and any description are KEGG's general ones. This genome's genes are matched to them by orthology.
Class: Genetic Information Processing > Folding, sorting and degradation

Interactions and regulation (reference wiring, genes placed by orthology):
- Key: -> activation, -| inhibition, => induced expression, =| repressed expression, --- binding, -+- dissociation, ..> indirect effect, -/- lost interaction, ... state change.
- DDI_1503 [moaD] --- DDI_1481 [moeB]
- DDI_1503 [moaD] -> DDI_1504 [MOCS2B]
- DDI_3854 [tusB] -> DDI_3855 [tusC]
- DDI_4115 [tusA] -> DDI_3856 [tusD]
- DDI_3856 [tusD] -> DDI_3855 [tusC]; DDI_2893 [tusE]
- DDI_2893 [tusE] -> DDI_2135 [mnmA] (binding/association)
- DDI_0873 [thiI] --- DDI_4556 [thiF]
- DDI_4555 [thiS] -> DDI_4556 [thiF]

Genes:
- DDI_2135: tRNA-uridine 2-sulfurtransferase [K00566; EC 2.8.1.13]
- DDI_2988: thiosulfate/3-mercaptopyruvate sulfurtransferase [K01011; EC 2.8.1.1, 2.8.1.2]
- DDI_4556: sulfur carrier protein ThiS adenylyltransferase [K03148; EC 2.7.7.73]
- DDI_0873: tRNA uracil 4-sulfurtransferase [K03151; EC 2.8.1.4]
- DDI_4555: sulfur carrier protein [K03154]
- DDI_1504: molybdopterin synthase catalytic subunit [K03635; EC 2.8.1.12]
- DDI_1503: sulfur-carrier protein [K03636]
- DDI_1502: cyclic pyranopterin monophosphate synthase [K03637; EC 4.6.1.17]
- DDI_1501: molybdopterin adenylyltransferase [K03638; EC 2.7.7.75]
- DDI_1500: GTP 3',8-cyclase [K03639; EC 4.1.99.22]
- DDI_3624: molybdopterin adenylyltransferase [K03831; EC 2.7.7.75]
- DDI_4115: tRNA 2-thiouridine synthesizing protein A [K04085; EC 2.8.1.-]
- DDI_3856: tRNA 2-thiouridine synthesizing protein D [K07235; EC 2.8.1.-]
- DDI_3855: tRNA 2-thiouridine synthesizing protein C [K07236]
- DDI_3854: tRNA 2-thiouridine synthesizing protein B [K07237]
- DDI_2893: tRNA 2-thiouridine synthesizing protein E [K11179; EC 2.8.1.-]
- DDI_1481: molybdopterin-synthase adenylyltransferase [K21029; EC 2.7.7.80]
